Organism: Yoonia vestfoldensis SKA53. Proteins placed by automatic annotation (unreviewed entries).

Sub-pathway: xanthine from guanine
Step 1 of 1: guanine deaminase (EC 3.5.4.3). Genes: SKA53_01561 (A3V3I5)
  guanine + H2O + H(+) = xanthine + NH4(+) [RHEA:14665]

Pathway: guanine degradation (purine metabolism) in Yoonia vestfoldensis SKA53.
